Chromatin organisation > DNA methylation > RNA-directed DNA methylation (RdDM) pathway > downstream SUVH-DNAJ methylation reader complex > chaperone component DNAJ1/2
Glycine max, MapMan bin assignment (MapMan store resource 533)

Identifier: 12.5.1.16.2
Parent bin: Chromatin organisation > DNA methylation > RNA-directed DNA methylation (RdDM) pathway > downstream SUVH-DNAJ methylation reader complex

Genes assigned to this bin (9):
HSP40.1, LOC100783370, LOC100788733, LOC100802055, LOC100811866, LOC100816918, LOC100818960, LOC102659715, LOC102664100
